2'-deoxy-alpha-D-ribose 1-phosphate degradation in Hypericibacter adhaerens
Subsystem of Hypericibacter-adhaerens (paromita98/RECONSTRUCTION-OF-GENOME-SCALE-METABOLIC-MODEL), a genome-scale metabolic model of Hypericibacter adhaerens. It holds 4 reactions.

1. D-Ribose 1,5-phosphomutase (rxn00778_c0), EC 5.4.2.2, 2.7.5.1
   Ribose 1-phosphate <-> ribose-5-phosphate  (cytosol)

2. 2-Deoxy-D-ribose 1-phosphate 1,5-phosphomutase (rxn01986_c0), EC 5.4.2.7, 2.7.5.6
   deoxyribose-1-phosphate <-> deoxyribose-5-phosphate  (cytosol)

3. 2-deoxy-D-ribose-5-phosphate acetaldehyde-lyase (D-glyceraldehyde-3-phosphate-forming) (rxn00784_c0), EC 4.1.2.4
   deoxyribose-5-phosphate <-> Acetaldehyde + Glyceraldehyde3-phosphate  (cytosol)

4. D-Ribose 1,5-phosphomutase (rxn15115_c0), EC 5.4.2.2, 2.7.5.1
   Ribose 1-phosphate <-> alpha-D-Ribose 5-phosphate  (cytosol)